CTP biosynthesis via de novo pathway in Coprobacillus cateniformis

Class: Pyrimidine metabolism. Proteins placed by automatic annotation (unreviewed entries).

Sub-pathway: UDP from UMP (UMPK route)
Step 1 of 1: UMP kinase (EC 2.7.4.22). Genes: pyrH (HMPREF9488_02647, E7GD04)
  UMP + ATP = UDP + ADP [RHEA:24400]

Sub-pathway: CTP from UDP
Step 2 of 2: CTP synthase (glutamine hydrolyzing) (EC 6.3.4.2). Genes: pyrG (HMPREF9488_02116, E7GBH5)
  UTP + L-glutamine + ATP + H2O = CTP + L-glutamate + ADP + phosphate + 2 H(+) [RHEA:26426]
  UTP + NH4(+) + ATP = CTP + ADP + phosphate + 2 H(+) [RHEA:16597]
  L-glutamine + H2O = L-glutamate + NH4(+) [RHEA:15889]
